# RNA processing > RNA surveillance > mRNA deadenylation-dependent decay > mRNA deadenylation

Organism: Sequoiadendron giganteum
Source: MapMan bin assignment (PLAZA 5.0)

RNA processing > RNA surveillance > mRNA deadenylation-dependent decay > mRNA deadenylation > CCR4-NOT complex (7):
SEGI_03208, SEGI_06453, SEGI_16964, SEGI_19635, SEGI_33920, SEGI_39352, SEGI_39644

Identifier: 16.4.2.1
Parent bin: RNA processing > RNA surveillance > mRNA deadenylation-dependent decay
Child terms with annotated genes: RNA processing > RNA surveillance > mRNA deadenylation-dependent decay > mRNA deadenylation > CCR4-NOT complex (7)
